Biotin biosynthesis in Bradyrhizobium canariense

Class: Cofactor biosynthesis. Proteins placed by automatic annotation (unreviewed entries).

Sub-pathway: 7,8-diaminononanoate from 8-amino-7-oxononanoate (SAM route)
Step 1 of 1: adenosylmethionine--8-amino-7-oxononanoate transaminase (EC 2.6.1.62). Genes: bioA (SAMN05444158_4513, A0A1H1XVV4)
  (8S)-8-amino-7-oxononanoate + S-adenosyl-L-methionine = S-adenosyl-4-methylsulfanyl-2-oxobutanoate + (7R,8S)-7,8-diammoniononanoate [RHEA:16861]

Sub-pathway: biotin from 7,8-diaminononanoate
Step 1 of 2: dethiobiotin synthase (EC 6.3.3.3). Genes: bioD (SAMN05444158_4514, A0A1H1XVP4)
  (7R,8S)-7,8-diammoniononanoate + CO2 + ATP = (4R,5S)-dethiobiotin + ADP + phosphate + 3 H(+) [RHEA:15805]
  (7R,8S)-8-amino-7-(carboxyamino)nonanoate + ATP = (4R,5S)-dethiobiotin + ADP + phosphate + H(+) [RHEA:63684]
Step 2 of 2: biotin synthase (EC 2.8.1.6). Genes: bioB (SAMN05444158_6617, A0A1H2AYW9)
  (4R,5S)-dethiobiotin + (sulfur carrier)-SH + 2 reduced [2Fe-2S]-[ferredoxin] + 2 S-adenosyl-L-methionine = (sulfur carrier)-H + biotin + 2 5'-deoxyadenosine + 2 L-methionine + 2 oxidized [2Fe-2S]-[ferredoxin] [RHEA:22060]
